Ribosome 50S subunit in Desulfurispirillum indicum S5

Genome GCF_000177635.2 (Other_Bacteria); 32 of 33 orthologous groups present.

- RplA, Ribosomal protein L1 (COG0081): SELIN_RS10025 (WP_013506553.1, 230 aa)
- RplB, Ribosomal protein L2 (COG0090): SELIN_RS01705 (WP_013504980.1, 274 aa)
- RplC, Ribosomal protein L3 (COG0087): SELIN_RS01690 (WP_013504977.1, 209 aa)
- RplD, Ribosomal protein L4 (COG0088): SELIN_RS01695 (WP_013504978.1, 207 aa)
- RplE, Ribosomal protein L5 (COG0094): SELIN_RS01750 (WP_013504989.1, 179 aa)
- RplF, Ribosomal protein L6P/L9E (COG0097): SELIN_RS01760 (WP_013504992.1, 180 aa)
- RplI, Ribosomal protein L9 (COG0359): SELIN_RS00380 (WP_013504725.1, 148 aa)
- RplJ, Ribosomal protein L10 (COG0244): SELIN_RS10020 (WP_013506552.1, 175 aa)
- RplK, Ribosomal protein L11 (COG0080): SELIN_RS10030 (WP_013506554.1, 141 aa)
- RplL, Ribosomal protein L7/L12 (COG0222): SELIN_RS10015 (WP_013506551.1, 126 aa)
- RplM, Ribosomal protein L13 (COG0102): SELIN_RS10765 (WP_013506694.1, 141 aa)
- RplN, Ribosomal protein L14 (COG0093): SELIN_RS01740 (WP_013504987.1, 122 aa)
- RplO, Ribosomal protein L15 (COG0200): SELIN_RS01780 (WP_013504996.1, 146 aa)
- RplP, Ribosomal protein L16/L10AE (COG0197): SELIN_RS01725 (WP_013504984.1, 141 aa)
- RplQ, Ribosomal protein L17 (COG0203): SELIN_RS01820 (WP_013505005.1, 139 aa)
- RplR, Ribosomal protein L18 (COG0256): SELIN_RS01765 (WP_013504993.1, 121 aa)
- RplS, Ribosomal protein L19 (COG0335): SELIN_RS13295 (WP_013507151.1, 117 aa)
- RplT, Ribosomal protein L20 (COG0292): SELIN_RS12545 (WP_013507016.1, 117 aa)
- RplU, Ribosomal protein L21 (COG0261): SELIN_RS11525 (WP_013506829.1, 102 aa)
- RplV, Ribosomal protein L22 (COG0091): SELIN_RS01715 (WP_013504982.1, 109 aa)
- RplW, Ribosomal protein L23 (COG0089): SELIN_RS01700 (WP_013504979.1, 94 aa)
- RplX, Ribosomal protein L24 (COG0198): SELIN_RS01745 (WP_013504988.1, 106 aa)
- RpmA, Ribosomal protein L27 (COG0211): SELIN_RS11530 (WP_013506830.1, 90 aa)
- RpmB, Ribosomal protein L28 (COG0227): SELIN_RS09050 (WP_013506362.1, 61 aa)
- RpmC, Ribosomal protein L29 (COG0255): SELIN_RS01730 (WP_013504985.1, 65 aa)
- RpmD, Ribosomal protein L30/L7E (COG1841): SELIN_RS01775 (WP_013504995.1, 62 aa)
- RpmE, Ribosomal protein L31 (COG0254): SELIN_RS11965 (WP_013506906.1, 68 aa)
- RpmF, Ribosomal protein L32 (COG0333): SELIN_RS14465 (WP_013505220.1, 59 aa)
- RpmG, Ribosomal protein L33 (COG0267): SELIN_RS10045 (WP_013506557.1, 49 aa)
- RpmH, Ribosomal protein L34 (COG0230): SELIN_RS04230 (WP_013505451.1, 45 aa)
- RpmI, Ribosomal protein L35 (COG0291): SELIN_RS12540 (WP_013507015.1, 65 aa)
- RpmJ, Ribosomal protein L36 (COG0257): SELIN_RS14410 (WP_013505000.1, 37 aa)
Not found in this genome: RplY (COG1825)
